A KEGG organism pathway
Organism: Methylocella tundrae (Prokaryotes > Bacteria > Alphaproteobacteria > Methylocella)
Derived from the reference map by orthology, which does not show that the pathway is active here.

Reaction sequence 1:
(1) D-Glucose 1-phosphate => dTDP-glucose. dTTP + D-Glucose 1-phosphate <=> Diphosphate + dTDP-glucose (R02328, EC 2.7.7.24). Catalysed by glucose-1-phosphate thymidylyltransferase: rmlA (MTUNDRAET4_1224).
(2) dTDP-glucose => dTDP-4-oxo-6-deoxy-D-glucose. dTDP-glucose <=> dTDP-4-oxo-6-deoxy-D-glucose + H2O (R06513, EC 4.2.1.46). Catalysed by dTDP-glucose 4,6-dehydratase: rmlB (MTUNDRAET4_1222).
(3) dTDP-4-oxo-6-deoxy-D-glucose <=> dTDP-4-dehydro-beta-L-rhamnose (R06514, EC 5.1.3.13). Catalysed by dTDP-4-dehydrorhamnose 3,5-epimerase: rmlC (MTUNDRAET4_1221).
(4) dTDP-4-dehydro-beta-L-rhamnose => dTDP-L-rhamnose. dTDP-L-rhamnose + NADP+ <=> dTDP-4-dehydro-beta-L-rhamnose + NADPH + H+ (R02777, EC 1.1.1.133). Catalysed by dTDP-4-dehydrorhamnose reductase: MTUNDRAET4_1223.

Further reactions:
- D-Glucose 1-phosphate <=> D-Glucose 6-phosphate (R08639, EC 5.4.2.2). Catalysed by phosphoglucomutase: pgm (MTUNDRAET4_1288); phosphomannomutase / phosphoglucomutase: MTUNDRAET4_2906.
- 1D-myo-Inositol 3-phosphate => myo-Inositol. 1D-myo-Inositol 3-phosphate + H2O <=> myo-Inositol + Orthophosphate (R01187, EC 3.1.3.25). Catalysed by myo-inositol-1(or 4)-monophosphatase: MTUNDRAET4_0076, suhB (MTUNDRAET4_2234).
- D-Glucose => D-Glucose 6-phosphate. ATP + D-Glucose <=> ADP + D-Glucose 6-phosphate (R00299, EC 2.7.1.2). Catalysed by glucokinase: MTUNDRAET4_0217.

The pathway described above: Streptomycin biosynthesis - Methylocella tundrae
KEGG pathway mtun00521
Class: Metabolism > Biosynthesis of other secondary metabolites

Streptomycin is an aminocyclitol-aminoglycoside antibiotic produced by Streptomyces griseus. Streptomycin consists of aminocyclitol (streptidine), 6-deoxyhexose (streptose), and N-methyl-L-glucosamine moieties, which are formed by independent biosynthetic pathways. All of the moieties are derived from D-glucose. The streptidine moiety is synthesized via myo-inositol, which is then oxidized at C-1 and transaminated to give scyllo-inosamine. After phosphorylation, the compound is transamidinated by arginine. The same procedure is repeated at the C-3 position. The streptose moiety is made from D-glucose via a dTDP-glucose pathway. The exact biosynthetic route for the N-methyl-L-glucosamine moiety is unknown, though the biosynthetic gene cluster have been proposed.

Modules complete in this genome:
- dTDP-L-Rha biosynthesis, Glc-1P => dTDP-L-Rha (M00793)
